UDP-alpha-D-xylose biosynthesis in Natrialba chahannaoensis JCM 10990

Class: Nucleotide-sugar biosynthesis. Proteins placed by automatic annotation (unreviewed entries).

Other members. Genes: C482_13735 (M0AFH5)
